7-cyano-7-deazaguanine biosynthesis in Corallococcus sicarius

Class: Purine metabolism. Proteins placed by automatic annotation (unreviewed entries).

Member: 6-carboxytetrahydropterin synthase (EC 4.1.2.50). Genes: D7X12_07655 (A0A3A8NPU0), queD (D7X12_07665, A0A3A8NTK8)
  7,8-dihydroneopterin 3'-triphosphate + H2O = 6-carboxy-5,6,7,8-tetrahydropterin + triphosphate + acetaldehyde + 2 H(+) [RHEA:27966]
Member: 7-carboxy-7-deazaguanine synthase (EC 4.3.99.3). Genes: queE (D7X12_40585, A0A3A8M5Y0)
  6-carboxy-5,6,7,8-tetrahydropterin + H(+) = 7-carboxy-7-carbaguanine + NH4(+) [RHEA:27974]
Member: 7-cyano-7-deazaguanine synthase (EC 6.3.4.20). Genes: queC (D7X12_00405, A0A3A8P8X8)
  7-carboxy-7-carbaguanine + NH4(+) + 2 ATP = 7-cyano-7-carbaguanine + 2 AMP + 2 diphosphate + 2 H(+) [RHEA:27982]
